Ciclev10026005m.g targets
Citrus clementina, PlantRegMap

Method: promoter scan with the factor's binding motif, no further support

Genes with the motif in their promoter (510):
Ciclev10012144m.g, Ciclev10007261m.g, Ciclev10033960m.g, Ciclev10026425m.g, Ciclev10010164m.g, Ciclev10019147m.g, Ciclev10006039m.g, Ciclev10023562m.g, Ciclev10017245m.g, Ciclev10025312m.g, Ciclev10011493m.g, Ciclev10003484m.g, Ciclev10026922m.g, Ciclev10016636m.g, Ciclev10027460m.g, Ciclev10024870m.g, Ciclev10027353m.g, Ciclev10007314m.g, Ciclev10014837m.g, Ciclev10020321m.g, Ciclev10000574m.g, Ciclev10000092m.g, Ciclev10006641m.g, Ciclev10027241m.g, Ciclev10031003m.g,
Ciclev10003705m.g, Ciclev10020069m.g, Ciclev10020902m.g, Ciclev10012240m.g, Ciclev10024215m.g, Ciclev10002732m.g, Ciclev10009575m.g, Ciclev10015955m.g, Ciclev10020868m.g, Ciclev10016191m.g, Ciclev10023313m.g, Ciclev10020949m.g, Ciclev10031062m.g, Ciclev10031867m.g, Ciclev10027211m.g, Ciclev10030554m.g, Ciclev10024561m.g, Ciclev10021200m.g, Ciclev10009573m.g, Ciclev10015337m.g, Ciclev10020353m.g, Ciclev10029624m.g, Ciclev10017904m.g, Ciclev10020222m.g, Ciclev10001246m.g,
Ciclev10011371m.g, Ciclev10023831m.g, Ciclev10005190m.g, Ciclev10010570m.g, Ciclev10029709m.g, Ciclev10030770m.g, Ciclev10019573m.g, Ciclev10033622m.g, Ciclev10004152m.g, Ciclev10005992m.g, Ciclev10025993m.g, Ciclev10013365m.g, Ciclev10009827m.g, Ciclev10032281m.g, Ciclev10018230m.g, Ciclev10030724m.g, Ciclev10015269m.g, Ciclev10021431m.g, Ciclev10031741m.g, Ciclev10018694m.g, Ciclev10015149m.g, Ciclev10015630m.g, Ciclev10001459m.g, Ciclev10008677m.g, Ciclev10033546m.g,
Ciclev10021497m.g, Ciclev10031010m.g, Ciclev10032860m.g, Ciclev10010618m.g, Ciclev10010134m.g, Ciclev10023497m.g, Ciclev10003462m.g, Ciclev10007644m.g, Ciclev10010723m.g, Ciclev10010318m.g, Ciclev10025174m.g, Ciclev10028909m.g, Ciclev10008188m.g, Ciclev10019527m.g, Ciclev10033188m.g, Ciclev10027433m.g, Ciclev10000575m.g, Ciclev10024698m.g, Ciclev10016632m.g, Ciclev10026012m.g, Ciclev10007286m.g, Ciclev10006380m.g, Ciclev10027395m.g, Ciclev10018812m.g, Ciclev10007571m.g,
Ciclev10019374m.g, Ciclev10021518m.g, Ciclev10018577m.g, Ciclev10004547m.g, Ciclev10014630m.g, Ciclev10000934m.g, Ciclev10024565m.g, Ciclev10021422m.g, Ciclev10030315m.g, Ciclev10031184m.g, Ciclev10006545m.g, Ciclev10001437m.g, Ciclev10028259m.g, Ciclev10033760m.g, Ciclev10022844m.g, Ciclev10017442m.g, Ciclev10024413m.g, Ciclev10010398m.g, Ciclev10008710m.g, Ciclev10017470m.g, Ciclev10002048m.g, Ciclev10020026m.g, Ciclev10005356m.g, Ciclev10006431m.g, Ciclev10024453m.g,
Ciclev10002023m.g, Ciclev10026596m.g, Ciclev10008639m.g, Ciclev10014635m.g, Ciclev10017107m.g, Ciclev10006997m.g, Ciclev10002692m.g, Ciclev10004145m.g, Ciclev10010628m.g, Ciclev10015435m.g, Ciclev10030662m.g, Ciclev10000364m.g, Ciclev10019903m.g, Ciclev10023732m.g, Ciclev10033409m.g, Ciclev10033985m.g, Ciclev10017848m.g, Ciclev10005512m.g, Ciclev10006105m.g, Ciclev10009510m.g, Ciclev10014836m.g, Ciclev10020927m.g, Ciclev10021295m.g, Ciclev10015869m.g, Ciclev10000138m.g,
Ciclev10011192m.g, Ciclev10010426m.g, Ciclev10013403m.g, Ciclev10007018m.g, Ciclev10024030m.g, Ciclev10026492m.g, Ciclev10030058m.g, Ciclev10007210m.g, Ciclev10004308m.g, Ciclev10009343m.g, Ciclev10018660m.g, Ciclev10032528m.g, Ciclev10028943m.g, Ciclev10018428m.g, Ciclev10000417m.g, Ciclev10022803m.g, Ciclev10015050m.g, Ciclev10006300m.g, Ciclev10014393m.g, Ciclev10019068m.g, Ciclev10019950m.g, Ciclev10003201m.g, Ciclev10003237m.g, Ciclev10027042m.g, Ciclev10018540m.g,
Ciclev10024278m.g, Ciclev10018022m.g, Ciclev10013749m.g, Ciclev10005220m.g, Ciclev10020175m.g, Ciclev10027966m.g, Ciclev10015830m.g, Ciclev10027338m.g, Ciclev10022690m.g, Ciclev10033272m.g, Ciclev10033019m.g, Ciclev10022701m.g, Ciclev10032670m.g, Ciclev10018899m.g, Ciclev10027687m.g, Ciclev10011156m.g, Ciclev10017623m.g, Ciclev10007818m.g, Ciclev10019447m.g, Ciclev10015917m.g, Ciclev10006952m.g, Ciclev10002915m.g, Ciclev10019558m.g, Ciclev10026667m.g, Ciclev10027622m.g,
Ciclev10018709m.g, Ciclev10001496m.g, Ciclev10007999m.g, Ciclev10026005m.g, Ciclev10029900m.g, Ciclev10027871m.g, Ciclev10008050m.g, Ciclev10026884m.g, Ciclev10013711m.g, Ciclev10023811m.g, Ciclev10021991m.g, Ciclev10000250m.g, Ciclev10030519m.g, Ciclev10015448m.g, Ciclev10006453m.g, Ciclev10017762m.g, Ciclev10026640m.g, Ciclev10001687m.g, Ciclev10022935m.g, Ciclev10028601m.g, Ciclev10032828m.g, Ciclev10018441m.g, Ciclev10024416m.g, Ciclev10028230m.g, Ciclev10010369m.g,
Ciclev10009241m.g, Ciclev10008567m.g, Ciclev10023480m.g, Ciclev10012313m.g, Ciclev10019144m.g, Ciclev10005501m.g, Ciclev10031117m.g, Ciclev10016645m.g, Ciclev10018858m.g, Ciclev10018574m.g, Ciclev10000325m.g, Ciclev10019800m.g, Ciclev10017652m.g, Ciclev10003785m.g, Ciclev10023781m.g, Ciclev10001807m.g, Ciclev10028129m.g, Ciclev10032445m.g, Ciclev10005288m.g, Ciclev10007725m.g, Ciclev10010622m.g, Ciclev10019324m.g, Ciclev10029203m.g, Ciclev10004654m.g, Ciclev10027217m.g,
Ciclev10028125m.g, Ciclev10023246m.g, Ciclev10008136m.g, Ciclev10030221m.g, Ciclev10026127m.g, Ciclev10018535m.g, Ciclev10013541m.g, Ciclev10003546m.g, Ciclev10027306m.g, Ciclev10007619m.g, Ciclev10032020m.g, Ciclev10027351m.g, Ciclev10010770m.g, Ciclev10031499m.g, Ciclev10022922m.g, Ciclev10017539m.g, Ciclev10007765m.g, Ciclev10032182m.g, Ciclev10023345m.g, Ciclev10006822m.g, Ciclev10024476m.g, Ciclev10003749m.g, Ciclev10000379m.g, Ciclev10006521m.g, Ciclev10021040m.g,
Ciclev10010308m.g, Ciclev10008063m.g, Ciclev10018683m.g, Ciclev10020923m.g, Ciclev10020358m.g, Ciclev10033982m.g, Ciclev10007189m.g, Ciclev10033968m.g, Ciclev10000732m.g, Ciclev10024114m.g, Ciclev10011937m.g, Ciclev10007113m.g, Ciclev10024937m.g, Ciclev10023260m.g, Ciclev10008707m.g, Ciclev10010299m.g, Ciclev10001561m.g, Ciclev10003126m.g, Ciclev10001982m.g, Ciclev10033872m.g, Ciclev10031018m.g, Ciclev10029912m.g, Ciclev10022742m.g, Ciclev10013003m.g, Ciclev10004817m.g,
Ciclev10033757m.g, Ciclev10014025m.g, Ciclev10030876m.g, Ciclev10033529m.g, Ciclev10030306m.g, Ciclev10029926m.g, Ciclev10010634m.g, Ciclev10017497m.g, Ciclev10018200m.g, Ciclev10011521m.g, Ciclev10028243m.g, Ciclev10006531m.g, Ciclev10005366m.g, Ciclev10027934m.g, Ciclev10007643m.g, Ciclev10000461m.g, Ciclev10022023m.g, Ciclev10009135m.g, Ciclev10019784m.g, Ciclev10030571m.g, Ciclev10010993m.g, Ciclev10016126m.g, Ciclev10023709m.g, Ciclev10001927m.g, Ciclev10002223m.g,
Ciclev10007107m.g, Ciclev10016171m.g, Ciclev10033792m.g, Ciclev10027201m.g, Ciclev10003823m.g, Ciclev10000558m.g, Ciclev10005337m.g, Ciclev10024225m.g, Ciclev10028748m.g, Ciclev10011970m.g, Ciclev10033869m.g, Ciclev10033159m.g, Ciclev10009541m.g, Ciclev10030197m.g, Ciclev10018978m.g, Ciclev10030776m.g, Ciclev10021073m.g, Ciclev10032657m.g, Ciclev10018688m.g, Ciclev10003265m.g, Ciclev10019136m.g, Ciclev10000426m.g, Ciclev10011651m.g, Ciclev10011430m.g, Ciclev10029051m.g,
Ciclev10007536m.g, Ciclev10027007m.g, Ciclev10025792m.g, Ciclev10002550m.g, Ciclev10018037m.g, Ciclev10029813m.g, Ciclev10023697m.g, Ciclev10027323m.g, Ciclev10004507m.g, Ciclev10024284m.g, Ciclev10010782m.g, Ciclev10011088m.g, Ciclev10004499m.g, Ciclev10003854m.g, Ciclev10033922m.g, Ciclev10030467m.g, Ciclev10018996m.g, Ciclev10015776m.g, Ciclev10033241m.g, Ciclev10028058m.g, Ciclev10025766m.g, Ciclev10000159m.g, Ciclev10031295m.g, Ciclev10004249m.g, Ciclev10025108m.g,
Ciclev10011039m.g, Ciclev10018739m.g, Ciclev10004112m.g, Ciclev10012015m.g, Ciclev10014787m.g, Ciclev10004264m.g, Ciclev10005534m.g, Ciclev10032073m.g, Ciclev10023567m.g, Ciclev10023780m.g, Ciclev10003226m.g, Ciclev10030935m.g, Ciclev10007550m.g, Ciclev10019592m.g, Ciclev10005005m.g, Ciclev10008296m.g, Ciclev10019145m.g, Ciclev10000940m.g, Ciclev10008870m.g, Ciclev10015729m.g, Ciclev10028201m.g, Ciclev10006337m.g, Ciclev10013443m.g, Ciclev10008131m.g, Ciclev10003263m.g,
Ciclev10010224m.g, Ciclev10006006m.g, Ciclev10026995m.g, Ciclev10024254m.g, Ciclev10013185m.g, Ciclev10013301m.g, Ciclev10025089m.g, Ciclev10013186m.g, Ciclev10017189m.g, Ciclev10024982m.g, Ciclev10004212m.g, Ciclev10030510m.g, Ciclev10003408m.g, Ciclev10003948m.g, Ciclev10007047m.g, Ciclev10030202m.g, Ciclev10014424m.g, Ciclev10005699m.g, Ciclev10018215m.g, Ciclev10004600m.g, Ciclev10004300m.g, Ciclev10014807m.g, Ciclev10033871m.g, Ciclev10032836m.g, Ciclev10002637m.g,
Ciclev10027614m.g, Ciclev10019541m.g, Ciclev10023118m.g, Ciclev10013491m.g, Ciclev10024742m.g, Ciclev10024543m.g, Ciclev10031945m.g, Ciclev10032856m.g, Ciclev10022322m.g, Ciclev10031737m.g, Ciclev10025339m.g, Ciclev10011420m.g, Ciclev10029929m.g, Ciclev10019222m.g, Ciclev10013656m.g, Ciclev10014385m.g, Ciclev10018521m.g, Ciclev10003605m.g, Ciclev10004254m.g, Ciclev10032218m.g, Ciclev10000457m.g, Ciclev10028843m.g, Ciclev10033005m.g, Ciclev10025341m.g, Ciclev10000334m.g,
Ciclev10011873m.g, Ciclev10028673m.g, Ciclev10005968m.g, Ciclev10003818m.g, Ciclev10001973m.g, Ciclev10019312m.g, Ciclev10008068m.g, Ciclev10023303m.g, Ciclev10019843m.g, Ciclev10028157m.g, Ciclev10007610m.g, Ciclev10011886m.g, Ciclev10033250m.g, Ciclev10033954m.g, Ciclev10011147m.g, Ciclev10030024m.g, Ciclev10022060m.g, Ciclev10013670m.g, Ciclev10001923m.g, Ciclev10004251m.g, Ciclev10023861m.g, Ciclev10004932m.g, Ciclev10019590m.g, Ciclev10006591m.g, Ciclev10016174m.g,
Ciclev10028675m.g, Ciclev10021639m.g, Ciclev10033809m.g, Ciclev10018222m.g, Ciclev10022419m.g, Ciclev10013467m.g, Ciclev10026628m.g, Ciclev10030991m.g, Ciclev10019740m.g, Ciclev10033657m.g, Ciclev10018012m.g, Ciclev10010381m.g, Ciclev10018167m.g, Ciclev10021529m.g, Ciclev10023364m.g, Ciclev10022857m.g, Ciclev10017155m.g, Ciclev10024105m.g, Ciclev10018251m.g, Ciclev10005761m.g, Ciclev10007199m.g, Ciclev10016831m.g, Ciclev10023694m.g, Ciclev10017548m.g, Ciclev10017446m.g,
Ciclev10004139m.g, Ciclev10010657m.g, Ciclev10010294m.g, Ciclev10006510m.g, Ciclev10025152m.g, Ciclev10023150m.g, Ciclev10012962m.g, Ciclev10001308m.g, Ciclev10024202m.g, Ciclev10031201m.g
